Lipoic acid metabolism - Klebsiella planticola
KEGG pathway rpln00785
Organism: Klebsiella planticola (Prokaryotes > Bacteria > Enterobacteria > Klebsiella)
Projected from a reference pathway through KEGG orthologs, so not all of it need apply to this organism.
Class: Metabolism > Metabolism of cofactors and vitamins

Pyruvate oxidation, pyruvate => acetyl-CoA (module M00307, complete in this genome):
Step 1: Pyruvate + Thiamin diphosphate => 2-(alpha-Hydroxyethyl)thiamine diphosphate. Pyruvate + Thiamin diphosphate <=> 2-(alpha-Hydroxyethyl)thiamine diphosphate + CO2 (R00014, EC 1.2.4.1). Catalysed by pyruvate dehydrogenase E1 component: B1209_22590.
Step 2: 2-(alpha-Hydroxyethyl)thiamine diphosphate + Enzyme N6-(lipoyl)lysine <=> [Dihydrolipoyllysine-residue acetyltransferase] S-acetyldihydrolipoyllysine + Thiamin diphosphate (R03270, EC 1.2.4.1). Catalysed by pyruvate dehydrogenase E1 component: B1209_22590.
Step 3: [Dihydrolipoyllysine-residue acetyltransferase] S-acetyldihydrolipoyllysine => Acetyl-CoA + Enzyme N6-(dihydrolipoyl)lysine. Acetyl-CoA + Enzyme N6-(dihydrolipoyl)lysine <=> CoA + [Dihydrolipoyllysine-residue acetyltransferase] S-acetyldihydrolipoyllysine (R02569, EC 2.3.1.12). Catalysed by pyruvate dehydrogenase E2 component (dihydrolipoyllysine-residue acetyltransferase): aceF (B1209_22585).
- Alternative to steps 1-3: Pyruvate => Acetyl-CoA. Pyruvate + CoA + NAD+ <=> Acetyl-CoA + CO2 + NADH + H+ (R00209, EC 1.2.1.104). Catalysed by pyruvate dehydrogenase E1 component: B1209_22590; dihydrolipoyl dehydrogenase: B1209_22575; pyruvate dehydrogenase E2 component (dihydrolipoyllysine-residue acetyltransferase): aceF. Alternatively: 2 Reduced ferredoxin + Acetyl-CoA + CO2 + 2 H+ <=> 2 Oxidized ferredoxin + Pyruvate + CoA (R01196, EC 1.2.7.1). Catalysed by pyruvate-ferredoxin/flavodoxin oxidoreductase: B1209_14760. Alternatively: Pyruvate + CoA + Oxidized flavodoxin <=> Acetyl-CoA + CO2 + Reduced flavodoxin (R10866, EC 1.2.8.1). Catalysed by pyruvate-ferredoxin/flavodoxin oxidoreductase: B1209_14760.
Step 4: Enzyme N6-(dihydrolipoyl)lysine <=> Enzyme N6-(lipoyl)lysine. Enzyme N6-(dihydrolipoyl)lysine + NAD+ <=> Enzyme N6-(lipoyl)lysine + NADH + H+ (R07618, EC 1.8.1.4). Catalysed by dihydrolipoyl dehydrogenase: B1209_22575.

Lipoic acid biosynthesis, plants and bacteria, octanoyl-ACP => dihydrolipoyl-E2/H (module M00881, complete in this genome):
Step 1: Octanoyl-[acp] => [Lipoyl-carrier protein E2]-N6-octanoyl-L-lysine. Octanoyl-[acp] + Lipoyl-carrier protein E2 <=> [Lipoyl-carrier protein E2]-N6-octanoyl-L-lysine + Acyl-carrier protein (R12427, EC 2.3.1.181). Catalysed by lipoyl(octanoyl) transferase: B1209_19455.
Step 2: [Lipoyl-carrier protein E2]-N6-octanoyl-L-lysine => Enzyme N6-(dihydrolipoyl)lysine. [Lipoyl-carrier protein E2]-N6-octanoyl-L-lysine + [Fe-S] cluster scaffold protein carrying a [4Fe-4S]2+ cluster + 2 S-Adenosyl-L-methionine + 2 Reduced [2Fe-2S] ferredoxin + 8 H+ <=> Enzyme N6-(dihydrolipoyl)lysine + [Fe-S] cluster scaffold protein + 2 Hydrogen sulfide + 4 Fe2+ + 2 L-Methionine + 2 5'-Deoxyadenosine + 2 Oxidized [2Fe-2S] ferredoxin (R12423, EC 2.8.1.8). Catalysed by lipoyl synthase: B1209_19470.
Step 3: From the substrate of step 1: Octanoyl-[acp] => [Glycine cleavage system H]-N6-octanoyl-L-lysine. Octanoyl-[acp] + Glycine cleavage system H <=> [Glycine cleavage system H]-N6-octanoyl-L-lysine + Acyl-carrier protein (R12428, EC 2.3.1.181). Catalysed by lipoyl(octanoyl) transferase: B1209_19455.
Step 4: [Glycine cleavage system H]-N6-octanoyl-L-lysine => Dihydrolipoylprotein. [Glycine cleavage system H]-N6-octanoyl-L-lysine + [Fe-S] cluster scaffold protein carrying a [4Fe-4S]2+ cluster + 2 S-Adenosyl-L-methionine + 2 Reduced [2Fe-2S] ferredoxin + 8 H+ <=> Dihydrolipoylprotein + [Fe-S] cluster scaffold protein + 2 Hydrogen sulfide + 4 Fe2+ + 2 L-Methionine + 2 5'-Deoxyadenosine + 2 Oxidized [2Fe-2S] ferredoxin (R12424, EC 2.8.1.8). Catalysed by lipoyl synthase: B1209_19470.

Glycine cleavage system (module M00621, complete in this genome):
Step 1: Glycine + Lipoylprotein <=> [Protein]-S8-aminomethyldihydrolipoyllysine + CO2 (R03425, EC 1.4.4.2). Catalysed by glycine cleavage system P protein (glycine dehydrogenase): B1209_04075.
Step 2: [Protein]-S8-aminomethyldihydrolipoyllysine + Tetrahydrofolate <=> Dihydrolipoylprotein + 5,10-Methylenetetrahydrofolate + Ammonia (R04125, EC 2.1.2.10). Catalysed by glycine cleavage system T protein (aminomethyltransferase): B1209_04065.
Step 3: Dihydrolipoylprotein <=> Lipoylprotein. Dihydrolipoylprotein + NAD+ <=> Lipoylprotein + NADH + H+ (R03815, EC 1.8.1.4). Catalysed by dihydrolipoyl dehydrogenase: B1209_22575.
Step 4: From the substrate of step 2: Glycine + Tetrahydrofolate => Ammonia + 5,10-Methylenetetrahydrofolate. Glycine + Tetrahydrofolate + NAD+ <=> 5,10-Methylenetetrahydrofolate + Ammonia + CO2 + NADH + H+ (R01221, EC 1.4.1.27). Catalysed by glycine cleavage system P protein (glycine dehydrogenase): B1209_04075; dihydrolipoyl dehydrogenase: B1209_22575; glycine cleavage system T protein (aminomethyltransferase): B1209_04065; glycine cleavage system H protein: B1209_04070.

Further reactions:
- 2-Oxoglutarate + Thiamin diphosphate => 3-Carboxy-1-hydroxypropyl-ThPP. 2-Oxoglutarate + Thiamin diphosphate <=> 3-Carboxy-1-hydroxypropyl-ThPP + CO2 (R00621, EC 1.2.4.2). Catalysed by 2-oxoglutarate dehydrogenase E1 component: B1209_19030.
- 3-Carboxy-1-hydroxypropyl-ThPP + Enzyme N6-(lipoyl)lysine <=> [Dihydrolipoyllysine-residue succinyltransferase] S-succinyldihydrolipoyllysine + Thiamin diphosphate (R03316, EC 1.2.4.2). Catalysed by 2-oxoglutarate dehydrogenase E1 component: B1209_19030.
- (R)-Lipoate => Lipoyl-AMP. ATP + (R)-Lipoate <=> Diphosphate + Lipoyl-AMP (R07770, EC 6.3.1.20). Catalysed by lipoate---protein ligase: lplA (B1209_23255).
- Octanoic acid => [Lipoyl-carrier protein E2]-N6-octanoyl-L-lysine. ATP + Octanoic acid + Lipoyl-carrier protein E2 <=> [Lipoyl-carrier protein E2]-N6-octanoyl-L-lysine + AMP + Diphosphate (R12429, EC 6.3.1.20). Catalysed by lipoate---protein ligase: lplA.
- (R)-Lipoate => Lipoylprotein. ATP + (R)-Lipoate + Glycine cleavage system H <=> Lipoylprotein + AMP + Diphosphate (R12433, EC 6.3.1.20). Catalysed by lipoate---protein ligase: lplA.
- Dihydrolipoate => Dihydrolipoyl-AMP. ATP + Dihydrolipoate <=> Dihydrolipoyl-AMP + Diphosphate (R12434). Catalysed by lipoate---protein ligase: lplA.
- (R)-Lipoate => Enzyme N6-(lipoyl)lysine. ATP + (R)-Lipoate + Lipoyl-carrier protein E2 <=> Enzyme N6-(lipoyl)lysine + AMP + Diphosphate (R12449, EC 6.3.1.20). Catalysed by lipoate---protein ligase: lplA.

Compounds on the reference map, across all species:
CO2; Ammonia; Pyruvate; Acetyl-CoA; 2-Oxoglutarate; Glycine; Thiamin diphosphate; Succinyl-CoA; Tetrahydrofolate; 3-Methyl-2-oxobutanoic acid; 5,10-Methylenetetrahydrofolate; 4-Methyl-2-oxopentanoate; 2-Oxoadipate; Glutaryl-CoA; 2-Methylpropanoyl-CoA; (S)-3-Methyl-2-oxopentanoic acid; [Protein]-S8-aminomethyldihydrolipoyllysine; Octanoyl-CoA; Lipoylprotein; Dihydrolipoate; 3-Methylbutanoyl-CoA; Dihydrolipoylprotein; 2-(alpha-Hydroxyethyl)thiamine diphosphate; 3-Carboxy-1-hydroxypropyl-ThPP; Octanoyl-[acp]; [Dihydrolipoyllysine-residue succinyltransferase] S-glutaryldihydrolipoyllysine; Octanoic acid; Enzyme N6-(lipoyl)lysine; Enzyme N6-(dihydrolipoyl)lysine; 3-Methyl-1-hydroxybutyl-ThPP; [Dihydrolipoyllysine-residue (2-methylpropanoyl)transferase] S-(3-methylbutanoyl)dihydrolipoyllysine; 2-Methyl-1-hydroxypropyl-ThPP; [Dihydrolipoyllysine-residue (2-methylpropanoyl)transferase] S-(2-methylpropanoyl)dihydrolipoyllysine; 2-Methyl-1-hydroxybutyl-ThPP; [Dihydrolipoyllysine-residue (2-methylpropanoyl)transferase] S-(2-methylbutanoyl)dihydrolipoyllysine; (S)-2-Methylbutanoyl-CoA; Lipoyl-AMP; (R)-Lipoate; [Dihydrolipoyllysine-residue succinyltransferase] S-succinyldihydrolipoyllysine; [Dihydrolipoyllysine-residue acetyltransferase] S-acetyldihydrolipoyllysine; [Glycine cleavage system H]-N6-octanoyl-L-lysine; [Lipoyl-carrier protein E2]-N6-octanoyl-L-lysine; Dihydrolipoyl-AMP; 4-Carboxy-1-hydroxybutyryl-ThPP

Modules complete in this genome:
- Glycine cleavage system (M00621)
- Pyruvate oxidation, pyruvate => acetyl-CoA (M00307)
- Lipoic acid biosynthesis, plants and bacteria, octanoyl-ACP => dihydrolipoyl-E2/H (M00881)

Related pathways:
- Citrate cycle (TCA cycle); Fatty acid biosynthesis; Glycine, serine and threonine metabolism; Valine, leucine and isoleucine degradation; Lysine degradation; Pyruvate metabolism
